Organism: Lolium perenne
Source: MapMan bin assignment (PLAZA 5.0)

Genes assigned to this bin (2):
- V3.Lp_chr4_0G10068
- V3.Lp_chr6_0G8620

MapMan bin: Solute transport > carrier-mediated transport > APC superfamily > NCS-2 family > purine transporter (AZG)
Identifier: 24.2.3.3.1
Parent bin: Solute transport > carrier-mediated transport > APC superfamily > NCS-2 family
